1588748.4 (emmamglass/ProbioticsAndWomensHealth): Biosynthesis of unsaturated fatty acids
Organism: Megasphaera hutchinsoni
11 reactions and 3 genes.
The model file names no subsystems; reactions are grouped by the subsystem or pathway that their identifiers have in BiGG, VMH, KEGG or MetaCyc, so a group may be only a fragment of its pathway.
Identifiers like sper:EW093_07135 are KEGG genes, often of other species, which seem to stand in for this genome's matching genes.

reaction | equation | compartment | EC | gene rule | PMID
rxn11714 | (5Z,8Z,11Z,14Z,17Z)-Icosapentaenoyl-CoA + H2O → CoA + H+ + Eicosapentaenoic acid | cytosol | 3.1.2.2 | sper:EW093_07135 | -
rxn11717 | 8,11,14-Icosatrienoyl-CoA + H2O → 8,11,14-Icosatrienoate + CoA + H+ | cytosol | 3.1.2.2 | sper:EW093_07135 | -
Arachidoyl-Coa Hydrolase | Icosanoyl-CoA + H2O → Arachidic acid + CoA + H+ | cytosol | 3.1.2.2 | sper:EW093_07135 | -
Oleoyl-CoA hydrolase | Oleoyl-CoA + H2O → Oleate + CoA + H+ | cytosol | 3.1.2.-, 3.1.2.2 | sper:EW093_07135 | -
rxn11713 | alpha-Linolenoyl-CoA + H2O → Linolenate + CoA + H+ | cytosol | 3.1.2.2 | sper:EW093_07135 | -
Stearoyl-CoA hydrolase | strcoa + H2O → ocdca + CoA + H+ | cytosol | 3.1.2.2 | sper:EW093_07135 | -
rxn11715 | (4Z,7Z,10Z,13Z,16Z,19Z)-Docosahexaenoyl-CoA + H2O → Docosahexaenoic acid + CoA + H+ | cytosol | 3.1.2.2 | sper:EW093_07135 | -
LINOLEOYL-RXN | Linoleoyl-CoA + H2O → Linoleate + CoA + H+ | cytosol | 3.1.2.-, 3.1.2.2 | sper:EW093_07135 | -
rxn11716 | gamma-Linolenoyl-CoA + H2O → Gamolenic acid + CoA + H+ | cytosol | 3.1.2.2 | sper:EW093_07135 | -
R08183 | Arachidonyl-CoA + H2O → Arachidonate + CoA + H+ | cytosol | 3.1.2.2 | sper:EW093_07135 | -
rxn07573 | 3-Oxostearoyl-CoA + NADPH + H+ ⇌ 3-Hydroxystearoyl-CoA + NADP | cytosol | 1.1.1.- | meg:DKB62_09120 or kyr:CVV65_08510 | -